Organism: Candidatus Wolbachia massiliensis. Proteins placed by automatic annotation (unreviewed entries).

Sub-pathway: phosphatidylglycerol from CDP-diacylglycerol
Step 2 of 2: phosphatidylglycerophosphatase (EC 3.1.3.27). Genes: ID128_01135 (A0A7M3U258)
  a 1,2-diacyl-sn-glycero-3-phospho-(1'-sn-glycero-3'-phosphate) + H2O = a 1,2-diacyl-sn-glycero-3-phospho-(1'-sn-glycerol) + phosphate [RHEA:33751]

Pathway: phosphatidylglycerol biosynthesis (phospholipid metabolism) in Candidatus Wolbachia massiliensis.
